# Peptidoglycan biosynthesis - Candidatus Rhabdochlamydia porcellionis
KEGG pathway rpor00550
Organism: Candidatus Rhabdochlamydia porcellionis (Prokaryotes > Bacteria > Chlamydiota > Rhabdochlamydia)
Genes are placed on KEGG's reference pathway by orthology. The organism may not use every step.
Class: Metabolism > Glycan biosynthesis and metabolism

Peptidoglycan is a macromolecule made of long aminosugar strands cross-linked by short peptides. It forms the cell wall in bacteria surrounding the cytoplasmic membrane. The glycan strands are typically comprised of repeating N-acetylglucosamine (GlcNAc) and N-acetylmuramic acid (MurNAc) disaccharides. Each MurNAc is linked to a peptide of three to five amino acid residues. Disaccharide subunits are first assembled on the cytoplasmic side of the bacterial membrane on a polyisoprenoid anchor (lipid I and II). Polymerization of disaccharide subunits by transglycosylases and cross-linking of glycan strands by transpeptidases occur on the other side of the membrane. Bacterial cell wall biosynthesis inhibitors form a major class of antibiotics.

## Reactions
  UDP-N-acetyl-alpha-D-glucosamine => UDP-N-acetyl-3-(1-carboxyvinyl)-D-glucosamine. Phosphoenolpyruvate + UDP-N-acetyl-alpha-D-glucosamine <=> UDP-N-acetyl-3-(1-carboxyvinyl)-D-glucosamine + Orthophosphate (R00660, EC 2.5.1.7). Catalysed by UDP-N-acetylglucosamine 1-carboxyvinyltransferase: RHAB15C_0000136.
  UDP-N-acetyl-3-(1-carboxyvinyl)-D-glucosamine => UDP-N-acetylmuramate. UDP-N-acetylmuramate + NAD+ <=> UDP-N-acetyl-3-(1-carboxyvinyl)-D-glucosamine + NADH + H+ (R03191, EC 1.3.1.98). Catalysed by UDP-N-acetylmuramate dehydrogenase: RHAB15C_0000516.
  UDP-N-acetylmuramate => UDP-N-acetylmuramoyl-L-alanine. ATP + UDP-N-acetylmuramate + L-Alanine <=> ADP + Orthophosphate + UDP-N-acetylmuramoyl-L-alanine (R03193, EC 6.3.2.8). Catalysed by UDP-N-acetylmuramate--alanine ligase: RHAB15C_0000377.
  UDP-N-acetylmuramoyl-L-alanine => UDP-N-acetylmuramoyl-L-alanyl-D-glutamate. ATP + UDP-N-acetylmuramoyl-L-alanine + D-Glutamate <=> ADP + Orthophosphate + UDP-N-acetylmuramoyl-L-alanyl-D-glutamate (R02783, EC 6.3.2.9). Catalysed by UDP-N-acetylmuramoylalanine--D-glutamate ligase: RHAB15C_0000373.
  UDP-N-acetylmuramoyl-L-alanyl-gamma-D-glutamyl-L-lysine + D-Alanyl-D-alanine => UDPMurNAc(oyl-L-Ala-D-gamma-Glu-L-Lys-D-Ala-D-Ala). ATP + UDP-N-acetylmuramoyl-L-alanyl-gamma-D-glutamyl-L-lysine + D-Alanyl-D-alanine <=> ADP + Orthophosphate + UDPMurNAc(oyl-L-Ala-D-gamma-Glu-L-Lys-D-Ala-D-Ala) (R04573, EC 6.3.2.10). Catalysed by UDP-N-acetylmuramoyl-tripeptide--D-alanyl-D-alanine ligase: RHAB15C_0000370.
  UDPMurNAc(oyl-L-Ala-D-gamma-Glu-L-Lys-D-Ala-D-Ala) + di-trans,poly-cis-Undecaprenyl phosphate => MurAc(oyl-L-Ala-D-gamma-Glu-L-Lys-D-Ala-D-Ala)-diphospho-undecaprenol. UDPMurNAc(oyl-L-Ala-D-gamma-Glu-L-Lys-D-Ala-D-Ala) + di-trans,poly-cis-Undecaprenyl phosphate <=> UMP + MurAc(oyl-L-Ala-D-gamma-Glu-L-Lys-D-Ala-D-Ala)-diphospho-undecaprenol (R05629, EC 2.7.8.13). Catalysed by phospho-N-acetylmuramoyl-pentapeptide-transferase: RHAB15C_0000371.
  MurAc(oyl-L-Ala-D-gamma-Glu-L-Lys-D-Ala-D-Ala)-diphospho-undecaprenol => Undecaprenyl-diphospho-N-acetylmuramoyl-(N-acetylglucosamine)-L-alanyl-gamma-D-glutamyl-L-lysyl-D-alanyl-D-alanine. MurAc(oyl-L-Ala-D-gamma-Glu-L-Lys-D-Ala-D-Ala)-diphospho-undecaprenol + UDP-N-acetyl-alpha-D-glucosamine <=> Undecaprenyl-diphospho-N-acetylmuramoyl-(N-acetylglucosamine)-L-alanyl-gamma-D-glutamyl-L-lysyl-D-alanyl-D-alanine + UDP (R05662, EC 2.4.1.227). Catalysed by UDP-N-acetylglucosamine--N-acetylmuramyl-(pentapeptide) pyrophosphoryl-undecaprenol N-acetylglucosamine transferase: RHAB15C_0000376.
  UDP-N-acetylmuramoyl-L-alanyl-D-glutamate => UDP-N-acetylmuramoyl-L-alanyl-gamma-D-glutamyl-meso-2,6-diaminopimelate. ATP + UDP-N-acetylmuramoyl-L-alanyl-D-glutamate + meso-2,6-Diaminoheptanedioate <=> ADP + Orthophosphate + UDP-N-acetylmuramoyl-L-alanyl-gamma-D-glutamyl-meso-2,6-diaminopimelate (R02788, EC 6.3.2.13). Catalysed by UDP-N-acetylmuramoyl-L-alanyl-D-glutamate--2,6-diaminopimelate ligase: RHAB15C_0000310.
  UDP-N-acetylmuramoyl-L-alanyl-gamma-D-glutamyl-meso-2,6-diaminopimelate + D-Alanyl-D-alanine => UDP-N-acetylmuramoyl-L-alanyl-D-glutamyl-6-carboxy-L-lysyl-D-alanyl-D-alanine. ATP + UDP-N-acetylmuramoyl-L-alanyl-gamma-D-glutamyl-meso-2,6-diaminopimelate + D-Alanyl-D-alanine <=> ADP + Orthophosphate + UDP-N-acetylmuramoyl-L-alanyl-D-glutamyl-6-carboxy-L-lysyl-D-alanyl-D-alanine (R04617, EC 6.3.2.10). Catalysed by UDP-N-acetylmuramoyl-tripeptide--D-alanyl-D-alanine ligase: RHAB15C_0000370.
  UDP-N-acetylmuramoyl-L-alanyl-D-glutamyl-6-carboxy-L-lysyl-D-alanyl-D-alanine + di-trans,poly-cis-Undecaprenyl phosphate => Undecaprenyl-diphospho-N-acetylmuramoyl-L-alanyl-D-glutamyl-meso-2,6-diaminopimeloyl-D-alanyl-D-alanine. UDP-N-acetylmuramoyl-L-alanyl-D-glutamyl-6-carboxy-L-lysyl-D-alanyl-D-alanine + di-trans,poly-cis-Undecaprenyl phosphate <=> UMP + Undecaprenyl-diphospho-N-acetylmuramoyl-L-alanyl-D-glutamyl-meso-2,6-diaminopimeloyl-D-alanyl-D-alanine (R05630, EC 2.7.8.13). Catalysed by phospho-N-acetylmuramoyl-pentapeptide-transferase: RHAB15C_0000371.
  Undecaprenyl-diphospho-N-acetylmuramoyl-L-alanyl-D-glutamyl-meso-2,6-diaminopimeloyl-D-alanyl-D-alanine => Undecaprenyl-diphospho-N-acetylmuramoyl-(N-acetylglucosamine)-L-alanyl-D-glutamyl-meso-2,6-diaminopimeloyl-D-alanyl-D-alanine. Undecaprenyl-diphospho-N-acetylmuramoyl-L-alanyl-D-glutamyl-meso-2,6-diaminopimeloyl-D-alanyl-D-alanine + UDP-N-acetyl-alpha-D-glucosamine <=> Undecaprenyl-diphospho-N-acetylmuramoyl-(N-acetylglucosamine)-L-alanyl-D-glutamyl-meso-2,6-diaminopimeloyl-D-alanyl-D-alanine + UDP (R05032, EC 2.4.1.227). Catalysed by UDP-N-acetylglucosamine--N-acetylmuramyl-(pentapeptide) pyrophosphoryl-undecaprenol N-acetylglucosamine transferase: RHAB15C_0000376.
  UDP-N-acetyl-3-(1-carboxyvinyl)-D-glucosamine => UDP-N-acetylmuramate. UDP-N-acetylmuramate + NADP+ <=> UDP-N-acetyl-3-(1-carboxyvinyl)-D-glucosamine + NADPH + H+ (R03192, EC 1.3.1.98). Catalysed by UDP-N-acetylmuramate dehydrogenase: RHAB15C_0000516.
  D-Alanine <=> D-Alanyl-D-alanine. ATP + 2 D-Alanine <=> ADP + Orthophosphate + D-Alanyl-D-alanine (R01150, EC 6.3.2.4). Catalysed by D-alanine-D-alanine ligase: RHAB15C_0000137, RHAB15C_0000377.
  trans,trans-Farnesyl diphosphate => di-trans,poly-cis-Undecaprenyl diphosphate. trans,trans-Farnesyl diphosphate + 8 Isopentenyl diphosphate <=> di-trans,poly-cis-Undecaprenyl diphosphate + 8 Diphosphate (R06447, EC 2.5.1.31). Catalysed by undecaprenyl diphosphate synthase: RHAB15C_0000147.
  di-trans,poly-cis-Undecaprenyl diphosphate => di-trans,poly-cis-Undecaprenyl phosphate. di-trans,poly-cis-Undecaprenyl diphosphate + H2O <=> di-trans,poly-cis-Undecaprenyl phosphate + Orthophosphate (R05627, EC 3.6.1.27). Catalysed by undecaprenyl-diphosphatase: RHAB15C_0000349.

## Other genes on the map
  RHAB15C_0000165: D-alanyl-D-alanine carboxypeptidase DacF [K07258; EC 3.4.16.4]
  RHAB15C_0000309: putative peptidoglycan D [K03587; EC 3.4.16.4]
  RHAB15C_0000375: putative peptidoglycan glycosyltransferase FtsW [K03588; EC 2.4.99.28]
  RHAB15C_0000841: D-alanyl-D-alanine carboxypeptidase DacB [K07259; EC 3.4.16.4, 3.4.21.-]
  RHAB15C_0001155: Peptidoglycan glycosyltransferase MrdB [K05837; EC 2.4.99.28]

## Compounds on the reference map, across all species
UDP-N-acetyl-alpha-D-glucosamine; D-Alanine; trans,trans-Farnesyl diphosphate; UDP-N-acetylmuramoyl-L-alanyl-D-glutamate; D-Alanyl-D-alanine; UDP-N-acetylmuramate; UDP-N-acetylmuramoyl-L-alanine; di-trans,poly-cis-Undecaprenyl diphosphate; UDP-N-acetyl-3-(1-carboxyvinyl)-D-glucosamine; UDPMurNAc(oyl-L-Ala-D-gamma-Glu-L-Lys-D-Ala-D-Ala); MurAc(oyl-L-Ala-D-gamma-Glu-L-Lys-D-Ala-D-Ala)-diphospho-undecaprenol; UDP-N-acetylmuramoyl-L-alanyl-gamma-D-glutamyl-meso-2,6-diaminopimelate; UDP-N-acetylmuramoyl-L-alanyl-D-glutamyl-6-carboxy-L-lysyl-D-alanyl-D-alanine; UDP-N-acetylmuramoyl-L-alanyl-gamma-D-glutamyl-L-lysine; Undecaprenyl-diphospho-N-acetylmuramoyl-(N-acetylglucosamine)-L-alanyl-gamma-D-glutamyl-L-lysyl-D-alanyl-D-alanine; Undecaprenyl-diphospho-N-acetylmuramoyl-(N-acetylglucosamine)-L-alanyl-D-isoglutaminyl-L-lysyl-D-alanyl-D-alanine; Undecaprenyl-diphospho-N-acetylmuramoyl-(N-acetylglucosamine)-L-alanyl-D-isoglutaminyl-L-lysyl-(glycyl)5-D-alanyl-D-alanine; Crosslinked peptidoglycan; Undecaprenyl-diphospho-N-acetylmuramoyl-L-alanyl-D-glutamyl-meso-2,6-diaminopimeloyl-D-alanyl-D-alanine; Undecaprenyl-diphospho-N-acetylmuramoyl-(N-acetylglucosamine)-L-alanyl-D-glutamyl-meso-2,6-diaminopimeloyl-D-alanyl-D-alanine; Undecaprenyl-diphospho-N-acetylmuramoyl-(N-acetylglucosamine)-L-alanyl-D-isoglutaminyl-L-lysyl-(glycyl)-D-alanyl-D-alanine; Undecaprenyl-diphospho-N-acetylmuramoyl-(N-acetylglucosamine)-L-alanyl-D-isoglutaminyl-L-lysyl-(glycyl)3-D-alanyl-D-alanine; Undecaprenyl-diphospho-N-acetylmuramoyl-(N-acetylglucosamine)-L-alanyl-gamma-D-glutamyl-L-lysyl-(L-alanyl-L-alanyl)-D-alanyl-D-alanine; Undecaprenyl-diphospho-N-acetylmuramoyl-(N-acetylglucosamine)-L-alanyl-gamma-D-glutamyl-L-lysyl-(L-alanyl)-D-alanyl-D-alanine; di-trans,poly-cis-Undecaprenyl phosphate; di-trans,poly-cis-Undecaprenol; UDP-N-acetyl-alpha-D-muramoyl-L-alanyl-L-glutamate

## Related pathways
  D-Amino acid metabolism; Amino sugar and nucleotide sugar metabolism; Terpenoid backbone biosynthesis
